# Lipopolysaccharide biosynthesis - Fusobacterium animalis 7_1
KEGG pathway fne00540
Organism: Fusobacterium animalis 7_1 (Prokaryotes > Bacteria > Fusobacteriota > Fusobacterium)
Projected from a reference pathway through KEGG orthologs, so not all of it need apply to this organism.
Class: Metabolism > Glycan biosynthesis and metabolism

KDO2-lipid A biosynthesis, Raetz pathway, LpxL-LpxM type (module M00060, partly present):
(1) UDP-N-acetyl-alpha-D-glucosamine => UDP-3-O-(3-hydroxytetradecanoyl)-N-acetylglucosamine. (3R)-3-Hydroxytetradecanoyl-[acyl-carrier protein] + UDP-N-acetyl-alpha-D-glucosamine <=> Acyl-carrier protein + UDP-3-O-(3-hydroxytetradecanoyl)-N-acetylglucosamine (R04567, EC 2.3.1.129). Catalysed by UDP-N-acetylglucosamine acyltransferase: FSDG_00960.
(2) UDP-3-O-(3-hydroxytetradecanoyl)-N-acetylglucosamine => UDP-3-O-(3-hydroxytetradecanoyl)-D-glucosamine. UDP-3-O-(3-hydroxytetradecanoyl)-N-acetylglucosamine + H2O <=> UDP-3-O-(3-hydroxytetradecanoyl)-D-glucosamine + Acetate (R04587, EC 3.5.1.108). Catalysed by UDP-3-O-[3-hydroxymyristoyl] N-acetylglucosamine deacetylase: FSDG_00962.
(3) UDP-3-O-(3-hydroxytetradecanoyl)-D-glucosamine => UDP-2,3-bis(3-hydroxytetradecanoyl)glucosamine. UDP-3-O-(3-hydroxytetradecanoyl)-D-glucosamine + (3R)-3-Hydroxytetradecanoyl-[acyl-carrier protein] <=> UDP-2,3-bis(3-hydroxytetradecanoyl)glucosamine + Acyl-carrier protein (R04550, EC 2.3.1.191). Catalysed by UDP-3-O-[3-hydroxymyristoyl] glucosamine N-acyltransferase: FSDG_01525.
(4) UDP-2,3-bis(3-hydroxytetradecanoyl)glucosamine => Lipid X. UDP-2,3-bis(3-hydroxytetradecanoyl)glucosamine + H2O <=> UMP + Lipid X (R04549, EC 3.6.1.54). Catalysed by UDP-2,3-diacylglucosamine hydrolase: FSDG_00959.
(5) UDP-2,3-bis(3-hydroxytetradecanoyl)glucosamine + Lipid X => Lipid A disaccharide. UDP-2,3-bis(3-hydroxytetradecanoyl)glucosamine + Lipid X <=> UDP + Lipid A disaccharide (R04606, EC 2.4.1.182). Catalysed by lipid-A-disaccharide synthase: FSDG_00958.
(6) Lipid A disaccharide => 2,3,2'3'-Tetrakis(3-hydroxytetradecanoyl)-D-glucosaminyl-1,6-beta-D-glucosamine 1,4'-bisphosphate. ATP + Lipid A disaccharide <=> ADP + 2,3,2'3'-Tetrakis(3-hydroxytetradecanoyl)-D-glucosaminyl-1,6-beta-D-glucosamine 1,4'-bisphosphate (R04657, EC 2.7.1.130). Catalysed by tetraacyldisaccharide 4'-kinase: FSDG_00821.
(7) 2,3,2'3'-Tetrakis(3-hydroxytetradecanoyl)-D-glucosaminyl-1,6-beta-D-glucosamine 1,4'-bisphosphate => 3-Deoxy-D-manno-octulosonyl-lipid IV(A). 2,3,2'3'-Tetrakis(3-hydroxytetradecanoyl)-D-glucosaminyl-1,6-beta-D-glucosamine 1,4'-bisphosphate + CMP-3-deoxy-D-manno-octulosonate <=> 3-Deoxy-D-manno-octulosonyl-lipid IV(A) + CMP (R04658, EC 2.4.99.12). Catalysed by 3-deoxy-D-manno-octulosonic-acid transferase: FSDG_01923.
(8) 3-Deoxy-D-manno-octulosonyl-lipid IV(A) => KDO2-lipid IVA. 3-Deoxy-D-manno-octulosonyl-lipid IV(A) + CMP-3-deoxy-D-manno-octulosonate <=> KDO2-lipid IVA + CMP (R05074, EC 2.4.99.13). Catalysed by 3-deoxy-D-manno-octulosonic-acid transferase: FSDG_01923.
(9) KDO2-lipid IVA => Lauroyl-KDO2-lipid IV(A). Dodecanoyl-[acyl-carrier protein] + KDO2-lipid IVA <=> Lauroyl-KDO2-lipid IV(A) + Acyl-carrier protein (R05146, EC 2.3.1.241). Catalysed by Kdo2-lipid IVA lauroyltransferase/acyltransferase: FSDG_00447.
(10) Lauroyl-KDO2-lipid IV(A) => KDO2-lipid A. Reaction R05075. No gene is listed for this step.

Further reactions:
  Octadecanoyl-[acyl-carrier protein] + H. pylori KDO2-lipid IVA <=> Stearoyl-KDO2-lipid IVA + Acyl-carrier protein (R12193, EC 2.3.1.-). Catalysed by Kdo2-lipid IVA lauroyltransferase/acyltransferase: FSDG_00447.
  3-Deoxy-D-manno-octulosonyl-lipid IV(A) + CMP-3-deoxy-D-manno-octulosonate <=> Di[3-deoxy-D-manno-octulosonyl]-lipid IV(A) + CMP (R06285, EC 2.4.99.13). Catalysed by 3-deoxy-D-manno-octulosonic-acid transferase: FSDG_01923.

Other genes on the map:
  FSDG_01005: hypothetical protein [K02843; EC 2.4.99.24]
  FSDG_00471: hypothetical protein
